Propanoate metabolism in Cribrihabitans marinus DSM 29340
Subsystem of EMBL GEMs Cribrihabitans marinus DSM 29340, a genome-scale metabolic model of Cribrihabitans marinus DSM 29340. It holds 3 reactions and 3 genes.
The model file names no subsystems; reactions are grouped by the subsystem or pathway that their identifiers have in BiGG, VMH, KEGG or MetaCyc, so a group may be only a fragment of its pathway.

1. Acetyl-CoA synthase (propionate), EC 6.2.1.17
   ATP + CoA + Propionate (n-C3:0) → AMP + Propanoyl-CoA + Diphosphate  (cytosol)
   Genes: WP_092362917.1 or WP_092366939.1

2. Propionyl-CoA carboxylase, EC 6.4.1.3
   ATP + Bicarbonate + Propanoyl-CoA → ADP + H+ + (S)-Methylmalonyl-CoA + Phosphate  (cytosol)
   Genes: WP_092366028.1

3. (S)-Methylmalonate semialdehyde:NAD+ oxidoreductase (CoA-propanoylating), EC 1.2.1.27
   CoA + NAD+ + (S)-Methylmalonate semialdehyde → CO2 + NADH + Propanoyl-CoA  (cytosol)